AGORA2 Klebsiella oxytoca JKo3: Fatty acid oxidation
Organism: Klebsiella oxytoca JKo3
8 reactions and 13 genes.
Reactions are grouped by the subsystem they have in other AGORA2 strains.

1. acetyl-CoA C-acyltransferase (butanoyl-CoA) (r) (ACACT2r), EC 2.3.1.16
   Acetyl-CoA + Butanoyl-CoA <-> 3-Oxohexanoyl-CoA + Coenzyme A  (cytoplasm)
   Genes: Klebsiella_oxytoca_JKo3__.RAST.CDS.4854 or Klebsiella_oxytoca_JKo3__.RAST.CDS.4265 or Klebsiella_oxytoca_JKo3__.RAST.CDS.4809 or Klebsiella_oxytoca_JKo3__.RAST.CDS.197 or Klebsiella_oxytoca_JKo3__.RAST.CDS.197 or Klebsiella_oxytoca_JKo3__.RAST.CDS.4809 or Klebsiella_oxytoca_JKo3__.RAST.CDS.4265 or Klebsiella_oxytoca_JKo3__.RAST.CDS.4854 or Klebsiella_oxytoca_JKo3__.RAST.CDS.3144 or Klebsiella_oxytoca_JKo3__.RAST.CDS.2595
   MetaNetX MNXR343

2. acetyl-CoA C-acyltransferase (hexanoyl-CoA) (r) (ACACT3r), EC 2.3.1.16
   Acetyl-CoA + Hexanoyl-CoA (n-C6:0CoA) <-> 3-Oxooctanoyl-CoA + Coenzyme A  (cytoplasm)
   Genes: Klebsiella_oxytoca_JKo3__.RAST.CDS.4854 or Klebsiella_oxytoca_JKo3__.RAST.CDS.4265 or Klebsiella_oxytoca_JKo3__.RAST.CDS.197 or Klebsiella_oxytoca_JKo3__.RAST.CDS.4809
   MetaNetX MNXR344

3. acetyl-CoA C-acyltransferase (octanoyl-CoA) (r) (ACACT4r), EC 2.3.1.16
   Acetyl-CoA + Octanoyl-CoA (n-C8:0CoA) <-> 3-Oxodecanoyl-CoA + Coenzyme A  (cytoplasm)
   Genes: Klebsiella_oxytoca_JKo3__.RAST.CDS.4809 or Klebsiella_oxytoca_JKo3__.RAST.CDS.197 or Klebsiella_oxytoca_JKo3__.RAST.CDS.4265 or Klebsiella_oxytoca_JKo3__.RAST.CDS.4854
   MetaNetX MNXR345

4. acetyl-CoA C-acyltransferase (decanoyl-CoA) (r) (ACACT5r), EC 2.3.1.16
   Acetyl-CoA + Decanoyl-CoA (n-C10:0CoA) <-> 3-Oxododecanoyl-CoA + Coenzyme A  (cytoplasm)
   Genes: Klebsiella_oxytoca_JKo3__.RAST.CDS.4854 or Klebsiella_oxytoca_JKo3__.RAST.CDS.197 or Klebsiella_oxytoca_JKo3__.RAST.CDS.4809 or Klebsiella_oxytoca_JKo3__.RAST.CDS.4265
   MetaNetX MNXR346

5. acetyl-CoA C-acyltransferase (dodecanoyl-CoA) (r) (ACACT6r), EC 2.3.1.16
   Acetyl-CoA + Dodecanoyl-CoA (n-C12:0CoA) <-> 3-Oxotetradecanoyl-CoA + Coenzyme A  (cytoplasm)
   Genes: Klebsiella_oxytoca_JKo3__.RAST.CDS.4854 or Klebsiella_oxytoca_JKo3__.RAST.CDS.4265 or Klebsiella_oxytoca_JKo3__.RAST.CDS.4809 or Klebsiella_oxytoca_JKo3__.RAST.CDS.197
   MetaNetX MNXR347

6. acetyl-CoA C-acyltransferase (tetradecanoyl-CoA) (r) (ACACT7r), EC 2.3.1.16
   Acetyl-CoA + Tetradecanoyl-CoA (n-C14:0CoA) <-> 3-oxopalmitoyl-CoA(4-) + Coenzyme A  (cytoplasm)
   Genes: Klebsiella_oxytoca_JKo3__.RAST.CDS.4854 or Klebsiella_oxytoca_JKo3__.RAST.CDS.4265 or Klebsiella_oxytoca_JKo3__.RAST.CDS.4809 or Klebsiella_oxytoca_JKo3__.RAST.CDS.197
   MetaNetX MNXR348

7. Acetyl Coenzyme A Acp Transacylase (ACOATA), EC 2.3.1.38
   acyl carrier protein + Acetyl-CoA <-> Acetyl-ACP + Coenzyme A  (cytoplasm)
   Genes: Klebsiella_oxytoca_JKo3__.RAST.CDS.2173 and (Klebsiella_oxytoca_JKo3__.RAST.CDS.4614 or Klebsiella_oxytoca_JKo3__.RAST.CDS.2177 or Klebsiella_oxytoca_JKo3__.RAST.CDS.1053 or Klebsiella_oxytoca_JKo3__.RAST.CDS.1049)
   MetaNetX MNXR35617

8. Malonyl Coenzyme A-Acp Transacylase (MCOATA), EC 2.3.1.85
   acyl carrier protein + Malonyl-CoA <-> Coenzyme A + Malonyl-[acyl-carrier protein]  (cytoplasm)
   Genes: Klebsiella_oxytoca_JKo3__.RAST.CDS.2174 or Klebsiella_oxytoca_JKo3__.RAST.CDS.3128
   MetaNetX MNXR35619

Genes: Klebsiella_oxytoca_JKo3__.RAST.CDS.4854, Klebsiella_oxytoca_JKo3__.RAST.CDS.4265, Klebsiella_oxytoca_JKo3__.RAST.CDS.4809, Klebsiella_oxytoca_JKo3__.RAST.CDS.197, Klebsiella_oxytoca_JKo3__.RAST.CDS.3144, Klebsiella_oxytoca_JKo3__.RAST.CDS.2595, Klebsiella_oxytoca_JKo3__.RAST.CDS.2173, Klebsiella_oxytoca_JKo3__.RAST.CDS.4614, Klebsiella_oxytoca_JKo3__.RAST.CDS.2177, Klebsiella_oxytoca_JKo3__.RAST.CDS.1053, Klebsiella_oxytoca_JKo3__.RAST.CDS.1049, Klebsiella_oxytoca_JKo3__.RAST.CDS.2174, Klebsiella_oxytoca_JKo3__.RAST.CDS.3128